Nicotinate and nicotinamide metabolism - Limimaricola variabilis
KEGG pathway lvr00760
Organism: Limimaricola variabilis (Prokaryotes > Bacteria > Alphaproteobacteria > Limimaricola)
Derived from the reference map by orthology, which does not show that the pathway is active here.
Class: Metabolism > Metabolism of cofactors and vitamins

## NAD biosynthesis, aspartate => quinolinate => NAD (module M00115, complete in this genome)
1) L-Aspartate => Iminoaspartate. L-Aspartate + Oxygen <=> Iminoaspartate + Hydrogen peroxide (R00481, EC 1.4.3.16). Catalysed by L-aspartate oxidase: T8T21_00460.
2) Iminoaspartate => Quinolinate. Quinolinate + 2 H2O + Orthophosphate <=> Iminoaspartate + Glycerone phosphate (R04292, EC 2.5.1.72). Catalysed by quinolinate synthase: nadA (T8T21_00455).
3) Quinolinate => Nicotinate D-ribonucleotide. Nicotinate D-ribonucleotide + Diphosphate + CO2 <=> Quinolinate + 5-Phospho-alpha-D-ribose 1-diphosphate (R03348, EC 2.4.2.19). Catalysed by nicotinate-nucleotide pyrophosphorylase (carboxylating): nadC (T8T21_19405), nadC (T8T21_00465).
4) Nicotinate D-ribonucleotide <=> Deamino-NAD+. ATP + Nicotinate D-ribonucleotide <=> Diphosphate + Deamino-NAD+ (R03005, EC 2.7.7.18). Catalysed by nicotinate-nucleotide adenylyltransferase: T8T21_15340.
5) Deamino-NAD+ => NAD+. ATP + Deamino-NAD+ + L-Glutamine + H2O <=> AMP + Diphosphate + NAD+ + L-Glutamate (R00257, EC 6.3.5.1). Catalysed by NAD+ synthase (glutamine-hydrolysing): T8T21_01350.

## Further reactions
- Succinate semialdehyde => Succinate. Succinate semialdehyde + NAD+ + H2O <=> Succinate + NADH + H+ (R00713, EC 1.2.1.16). Catalysed by succinate-semialdehyde dehydrogenase / glutarate-semialdehyde dehydrogenase: T8T21_09610.
- Succinate semialdehyde => Succinate. Succinate semialdehyde + NADP+ + H2O <=> Succinate + NADPH + H+ (R00714, EC 1.2.1.16, 1.2.1.79). Catalysed by succinate-semialdehyde dehydrogenase / glutarate-semialdehyde dehydrogenase: T8T21_09610.
- Nicotinate D-ribonucleotide <=> Nicotinate. Nicotinate D-ribonucleotide + Diphosphate + ADP + Orthophosphate <=> Nicotinate + 5-Phospho-alpha-D-ribose 1-diphosphate + ATP + H2O + H+ (R01724, EC 6.3.4.21). Catalysed by nicotinate phosphoribosyltransferase: pncB (T8T21_11685).
- Nicotinate D-ribonucleotide => Nicotinate D-ribonucleoside. Nicotinate D-ribonucleotide + H2O <=> Nicotinate D-ribonucleoside + Orthophosphate (R03346, EC 3.1.3.5). Catalysed by 5'/3'-nucleotidase: surE (T8T21_06185); 5'-nucleotidase / UDP-sugar diphosphatase: T8T21_00155.
- Nicotinate D-ribonucleoside <=> Nicotinate. Nicotinate D-ribonucleoside + Orthophosphate <=> Nicotinate + alpha-D-Ribose 1-phosphate + H+ (R02295, EC 2.4.2.1). Catalysed by purine-nucleoside phosphorylase: T8T21_09360; purine-nucleoside phosphorylase: deoD (T8T21_09400).
- Deamino-NAD+ => Nicotinate D-ribonucleotide. Deamino-NAD+ + H2O <=> AMP + Nicotinate D-ribonucleotide (R03004, EC 3.6.1.22, 3.6.1.9). Catalysed by NAD+ diphosphatase: nudC (T8T21_13405); nucleoside triphosphate diphosphatase: mazG (T8T21_03170).
- Nicotinamide => Nicotinate. Nicotinamide + H2O <=> Nicotinate + Ammonia (R01268, EC 3.5.1.19). Catalysed by nicotinamidase/pyrazinamidase: pncA (T8T21_11680).
- NAD+ => Nicotinamide D-ribonucleotide. NAD+ + H2O <=> AMP + Nicotinamide D-ribonucleotide (R00103, EC 3.6.1.22, 3.6.1.9). Catalysed by NAD+ diphosphatase: nudC; nucleoside triphosphate diphosphatase: mazG.
- Nicotinamide D-ribonucleotide <=> NAD+. ATP + Nicotinamide D-ribonucleotide <=> Diphosphate + NAD+ (R00137, EC 2.7.7.18). Catalysed by nicotinate-nucleotide adenylyltransferase: T8T21_15340.
- NAD+ => NADP+. ATP + NAD+ <=> ADP + NADP+ (R00104, EC 2.7.1.23). Catalysed by NAD+ kinase: T8T21_00030.
- NAD+ <=> NADP+. NADPH + NAD+ + H+ <=> NADP+ + NADH + H+ (R13176, EC 7.1.1.1). Catalysed by proton-translocating NAD(P)+ transhydrogenase subunit alpha: T8T21_15015, T8T21_06490; proton-translocating NAD(P)+ transhydrogenase subunit beta: T8T21_15020, T8T21_06485.
- Nicotinamide D-ribonucleotide => Nicotinate D-ribonucleotide. Nicotinamide D-ribonucleotide + H2O <=> Nicotinate D-ribonucleotide + Ammonia (R02322, EC 3.5.1.42). Catalysed by nicotinamide-nucleotide amidase: T8T21_03585.
- Nicotinamide D-ribonucleotide => Nicotinamide-beta-riboside. Nicotinamide D-ribonucleotide + H2O <=> Nicotinamide-beta-riboside + Orthophosphate (R02323, EC 3.1.3.5). Catalysed by 5'/3'-nucleotidase: surE; 5'-nucleotidase / UDP-sugar diphosphatase: T8T21_00155.
- Nicotinamide-beta-riboside <=> Nicotinamide. Nicotinamide-beta-riboside + Orthophosphate <=> Nicotinamide + alpha-D-Ribose 1-phosphate (R02294, EC 2.4.2.1). Catalysed by purine-nucleoside phosphorylase: T8T21_09360; purine-nucleoside phosphorylase: deoD.

## Modules complete in this genome
- NAD biosynthesis, aspartate => quinolinate => NAD (M00115)
